Purine nucleoside salvage in Mucilaginibacter achroorhodeus

Class: Purine metabolism. Proteins placed by automatic annotation (unreviewed entries).

Other members. Genes: FPZ42_15685 (A0A563TZI7)
